Pyruvate metabolism - Oscillibacter valericigenes
KEGG pathway ova00620
Organism: Oscillibacter valericigenes (Prokaryotes > Bacteria > Clostridia > Oscillibacter)
The steps and any description are KEGG's general ones. This genome's genes are matched to them by orthology.
Class: Metabolism > Carbohydrate metabolism

Pyruvate oxidation, pyruvate => acetyl-CoA (module M00307, complete in this genome):
1. Pyruvate + Thiamin diphosphate => 2-(alpha-Hydroxyethyl)thiamine diphosphate. Reaction R00014. No gene is listed for this step.
2. 2-(alpha-Hydroxyethyl)thiamine diphosphate + Enzyme N6-(lipoyl)lysine => [Dihydrolipoyllysine-residue acetyltransferase] S-acetyldihydrolipoyllysine + Thiamin diphosphate. Reaction R03270. No gene is listed for this step.
3. [Dihydrolipoyllysine-residue acetyltransferase] S-acetyldihydrolipoyllysine <=> Acetyl-CoA + Enzyme N6-(dihydrolipoyl)lysine. Acetyl-CoA + Enzyme N6-(dihydrolipoyl)lysine <=> CoA + [Dihydrolipoyllysine-residue acetyltransferase] S-acetyldihydrolipoyllysine (R02569, EC 2.3.1.12). Catalysed by pyruvate dehydrogenase E2 component (dihydrolipoyllysine-residue acetyltransferase): acoC (OBV_21370), pdhC (OBV_26970).
Alternative to steps 1-3: Pyruvate => Acetyl-CoA. Pyruvate + CoA + NAD+ <=> Acetyl-CoA + CO2 + NADH + H+ (R00209, EC 1.2.1.104). Catalysed by dihydrolipoyl dehydrogenase: acoL (OBV_21380), lpd (OBV_26990), lpd (OBV_38920); pyruvate dehydrogenase E2 component (dihydrolipoyllysine-residue acetyltransferase): acoC, pdhC. Alternatively: 2 Reduced ferredoxin + Acetyl-CoA + CO2 + 2 H+ <=> 2 Oxidized ferredoxin + Pyruvate + CoA (R01196, EC 1.2.7.1, 1.2.7.11). Catalysed by pyruvate ferredoxin oxidoreductase alpha subunit: porA (OBV_04870), porA (OBV_13490); pyruvate ferredoxin oxidoreductase beta subunit: porB (OBV_04880), porB (OBV_13500); pyruvate ferredoxin oxidoreductase delta subunit: porD (OBV_04860), porD (OBV_13480); pyruvate ferredoxin oxidoreductase gamma subunit: porC (OBV_04850), porC (OBV_13470); 2-oxoglutarate/2-oxoacid ferredoxin oxidoreductase subunit alpha: vorA (OBV_38010); 2-oxoglutarate/2-oxoacid ferredoxin oxidoreductase subunit beta: vorB (OBV_38020); pyruvate-ferredoxin/flavodoxin oxidoreductase: OBV_01090, OBV_03740, OBV_28860, OBV_35340, OBV_45490. Alternatively: Pyruvate + CoA + Oxidized flavodoxin <=> Acetyl-CoA + CO2 + Reduced flavodoxin (R10866, EC 1.2.8.1). Catalysed by pyruvate-ferredoxin/flavodoxin oxidoreductase: OBV_01090, OBV_03740, OBV_28860, OBV_35340, OBV_45490.
4. Enzyme N6-(dihydrolipoyl)lysine <=> Enzyme N6-(lipoyl)lysine. Enzyme N6-(dihydrolipoyl)lysine + NAD+ <=> Enzyme N6-(lipoyl)lysine + NADH + H+ (R07618, EC 1.8.1.4). Catalysed by dihydrolipoyl dehydrogenase: acoL, lpd.

Phosphate acetyltransferase-acetate kinase pathway, acetyl-CoA => acetate (module M00579, complete in this genome):
1. Acetyl-CoA <=> Acetyl phosphate. Acetyl-CoA + Orthophosphate <=> CoA + Acetyl phosphate (R00230, EC 2.3.1.8). Catalysed by phosphate acetyltransferase: pta (OBV_01450).
2. Acetyl phosphate <=> Acetate. ATP + Acetate <=> ADP + Acetyl phosphate (R00315, EC 2.7.2.1). Catalysed by acetate kinase: ackA (OBV_33950).

Further reactions:
Pyruvate <=> Phosphoenolpyruvate. ATP + Pyruvate + Orthophosphate <=> AMP + Phosphoenolpyruvate + Diphosphate (R00206, EC 2.7.9.1). Catalysed by pyruvate, orthophosphate dikinase: ppdK (OBV_45540).
Phosphoenolpyruvate => Pyruvate. ATP + Pyruvate <=> ADP + Phosphoenolpyruvate (R00200, EC 2.7.1.40). Catalysed by pyruvate kinase: pyk (OBV_27990).
Acetyl-CoA => Acetoacetyl-CoA. 2 Acetyl-CoA <=> CoA + Acetoacetyl-CoA (R00238, EC 2.3.1.9). Catalysed by acetyl-CoA C-acetyltransferase: OBV_02900, OBV_24170, OBV_40710.
(S)-Malate <=> Pyruvate. (S)-Malate + NAD+ <=> Pyruvate + CO2 + NADH + H+ (R00214, EC 1.1.1.38). Catalysed by malate dehydrogenase (oxaloacetate-decarboxylating): OBV_25700, OBV_33030.
Pyruvate => Oxaloacetate. ATP + Pyruvate + HCO3- <=> ADP + Orthophosphate + Oxaloacetate (R00344, EC 6.4.1.1). Catalysed by pyruvate carboxylase: pyc (OBV_21050).
Acetyl-CoA => Malonyl-CoA. ATP + Acetyl-CoA + HCO3- <=> ADP + Orthophosphate + Malonyl-CoA (R00742, EC 6.4.1.2). Catalysed by acetyl-CoA carboxylase, biotin carboxylase subunit: accC (OBV_37400); acetyl-CoA carboxylase carboxyl transferase subunit alpha: accA (OBV_37380); acetyl-CoA carboxylase carboxyl transferase subunit beta: accD (OBV_37390); acetyl-CoA carboxylase biotin carboxyl carrier protein: accB (OBV_37410).
Acetyl-CoA <=> Acetate. Acetyl-CoA + Propanoate <=> Acetate + Propanoyl-CoA (R00928, EC 2.8.3.1). Catalysed by propionate CoA-transferase: OBV_40670.
Acetyl-CoA => alpha-Isopropylmalate. alpha-Isopropylmalate + CoA <=> Acetyl-CoA + 3-Methyl-2-oxobutanoic acid + H2O (R01213, EC 2.3.3.13). Catalysed by 2-isopropylmalate synthase: leuA (OBV_43920).
Phosphoenolpyruvate => Pyruvate. Nucleoside triphosphate + Pyruvate <=> NDP + Phosphoenolpyruvate (R02320, EC 2.7.1.40). Catalysed by pyruvate kinase: pyk.
Oxaloacetate => Pyruvate. Oxaloacetate + 2 Sodium cation <=> Pyruvate + CO2 + 2 Sodium cation (R12212, EC 7.2.4.2). Catalysed by oxaloacetate decarboxylase (Na+ extruding) subunit alpha: OBV_26520; carboxybiotin decarboxylase: OBV_10930.
(S)-Malate <=> Fumarate. (S)-Malate <=> Fumarate + H2O (R01082, EC 4.2.1.2). Catalysed by fumarate hydratase, class II: fumC (OBV_37230).
(S)-Lactate <=> Pyruvate. (S)-Lactate + NAD+ <=> Pyruvate + NADH + H+ (R00703, EC 1.1.1.27). Catalysed by L-lactate dehydrogenase: ldh (OBV_33670).
Acetaldehyde <=> Acetyl-CoA. Acetaldehyde + CoA + NAD+ <=> Acetyl-CoA + NADH + H+ (R00228, EC 1.2.1.10). Catalysed by acetaldehyde dehydrogenase / alcohol dehydrogenase: adhE (OBV_16540).
Ethanol <=> Acetaldehyde. Ethanol + NAD+ <=> Acetaldehyde + NADH + H+ (R00754, EC 1.1.1.1). Catalysed by acetaldehyde dehydrogenase / alcohol dehydrogenase: adhE.
(R)-S-Lactoylglutathione => (R)-Lactate. (R)-S-Lactoylglutathione + H2O <=> Glutathione + (R)-Lactate (R01736, EC 3.1.2.6). Catalysed by hydroxyacylglutathione hydrolase: OBV_02750.
(R)-S-Lactoylglutathione <=> Methylglyoxal. (R)-S-Lactoylglutathione <=> Glutathione + Methylglyoxal (R02530, EC 4.4.1.5). Catalysed by lactoylglutathione lyase: OBV_02060, gloA (OBV_27940).

Compounds on the reference map, across all species:
Pyruvate; Acetyl-CoA; Acetate; Oxaloacetate; Succinate; Formate; Thiamin diphosphate; Phosphoenolpyruvate; Malonyl-CoA; Acetaldehyde; Fumarate; (S)-Malate; (S)-Lactate; Acetyl phosphate; (R)-Lactate; Acetoacetyl-CoA; (S)-Lactaldehyde; Ethanol; Methylglyoxal; (R)-Lactaldehyde; (R)-2-Hydroxybutane-1,2,4-tricarboxylate; (R)-2-Ethylmalate; alpha-Isopropylmalate; Acetylenedicarboxylate; (R)-S-Lactoylglutathione; 2-Hydroxyethylenedicarboxylate; 2-(alpha-Hydroxyethyl)thiamine diphosphate; Acetyl adenylate; 2-Propylmalate; Enzyme N6-(lipoyl)lysine; Enzyme N6-(dihydrolipoyl)lysine; [Dihydrolipoyllysine-residue acetyltransferase] S-acetyldihydrolipoyllysine

Modules complete in this genome:
Phosphate acetyltransferase-acetate kinase pathway, acetyl-CoA => acetate (M00579)
Pyruvate oxidation, pyruvate => acetyl-CoA (M00307)

Related pathways:
Glycolysis / Gluconeogenesis; Citrate cycle (TCA cycle); Fatty acid biosynthesis; Alanine, aspartate and glutamate metabolism; Glycine, serine and threonine metabolism; Valine, leucine and isoleucine biosynthesis; Lysine biosynthesis; Glyoxylate and dicarboxylate metabolism; Propanoate metabolism; Butanoate metabolism; Nicotinate and nicotinamide metabolism
